Pathway: RNA polymerase - Candidatus Westeberhardia cardiocondylae
KEGG pathway wca03020
Organism: Candidatus Westeberhardia cardiocondylae (Prokaryotes > Bacteria > Enterobacteria > Westeberhardia)
Projected from a reference pathway through KEGG orthologs, so not all of it need apply to this organism.
Only part of this genome's gene assignments is listed here.
Class: Genetic Information Processing > Transcription

[Genes]
- rpoA (WEOB_106): DNA-directed RNA polymerase subunit alpha [K03040; EC 2.7.7.6]
- rpoB (WEOB_120): DNA-directed RNA polymerase subunit beta [K03043; EC 2.7.7.6]
- rpoC (WEOB_121): DNA-directed RNA polymerase subunit beta' [K03046; EC 2.7.7.6]
